Organism: Advenella kashmirensis WT001. Proteins placed by automatic annotation (unreviewed entries).

Sub-pathway: 5-amino-1-(5-phospho-D-ribosyl)imidazole-4-carboxylate from 5-amino-1-(5-phospho-D-ribosyl)imidazole (N5-CAIR route)
Step 1 of 2: 5-(carboxyamino)imidazole ribonucleotide synthase (EC 6.3.4.18). Genes: purK (TKWG_07295, I3UA44)
  5-amino-1-(5-phospho-beta-D-ribosyl)imidazole + hydrogencarbonate + ATP = 5-carboxyamino-1-(5-phospho-D-ribosyl)imidazole + ADP + phosphate + 2 H(+) [RHEA:19317]
Step 2 of 2: 5-(carboxyamino)imidazole ribonucleotide mutase (EC 5.4.99.18). Genes: purE (TKWG_07290, I3UA43)
  5-carboxyamino-1-(5-phospho-D-ribosyl)imidazole + H(+) = 5-amino-1-(5-phospho-D-ribosyl)imidazole-4-carboxylate [RHEA:13193]

Sub-pathway: 5-amino-1-(5-phospho-D-ribosyl)imidazole-4-carboxamide from 5-amino-1-(5-phospho-D-ribosyl)imidazole-4-carboxylate
Step 2 of 2: adenylosuccinate lyase (EC 4.3.2.2). Genes: TKWG_10360 (I3UBF0)
  (2S)-2-[5-amino-1-(5-phospho-beta-D-ribosyl)imidazole-4-carboxamido]succinate = 5-amino-1-(5-phospho-beta-D-ribosyl)imidazole-4-carboxamide + fumarate [RHEA:23920]
  N(6)-(1,2-dicarboxyethyl)-AMP = fumarate + AMP [RHEA:16853]

Sub-pathway: IMP from 5-formamido-1-(5-phospho-D-ribosyl)imidazole-4-carboxamide
Step 1 of 1: IMP cyclohydrolase (EC 3.5.4.10); phosphoribosylaminoimidazolecarboxamide formyltransferase (EC 2.1.2.3). Genes: purH (TKWG_18325, I3UEU3)
  IMP + H2O = 5-formamido-1-(5-phospho-D-ribosyl)imidazole-4-carboxamide [RHEA:18445]
  (6R)-10-formyltetrahydrofolate + 5-amino-1-(5-phospho-beta-D-ribosyl)imidazole-4-carboxamide = 5-formamido-1-(5-phospho-D-ribosyl)imidazole-4-carboxamide + (6S)-5,6,7,8-tetrahydrofolate [RHEA:22192]

Sub-pathway: N(1)-(5-phospho-D-ribosyl)glycinamide from 5-phospho-alpha-D-ribose 1-diphosphate
Step 1 of 2: amidophosphoribosyltransferase (EC 2.4.2.14). Genes: purF (TKWG_11540, I3UBX2)
  5-phospho-beta-D-ribosylamine + L-glutamate + diphosphate = 5-phospho-alpha-D-ribose 1-diphosphate + L-glutamine + H2O [RHEA:14905]

Sub-pathway: formate from 10-formyl-5,6,7,8-tetrahydrofolate
Step 1 of 1: formyltetrahydrofolate deformylase (EC 3.5.1.10). Genes: purU (TKWG_07935, I3UAF5)
  (6R)-10-formyltetrahydrofolate + H2O = (6S)-5,6,7,8-tetrahydrofolate + formate + H(+) [RHEA:19833]

Not placed at a step:
Other members. Genes: TKWG_10235 (I3UBD5)

Pathway: IMP biosynthesis via de novo pathway (purine metabolism) in Advenella kashmirensis WT001.
